# Protein biosynthesis > organelle machinery > plastidial ribosome > large ribosomal subunit proteome > component psRPL3

Organism: Zea mays
Source: MapMan bin assignment (PLAZA 5.0)

Genes assigned to this bin (1):
- LOC100193892 (50S ribosomal protein L3, chloroplastic-like)

Identifier: 17.7.2.1.3
Parent bin: Protein biosynthesis > organelle machinery > plastidial ribosome > large ribosomal subunit proteome
